NAD biosynthesis in Desulfosporosinus orientis DSM 765

Genome GCF_000235605.1 (Clostridia); 7 of 9 orthologous groups present.

- NadB, Aspartate oxidase (COG0029; EC 1.4.3.16): DESOR_RS00425 (WP_014182675.1, 546 aa), DESOR_RS08205 (WP_014184137.1, 524 aa)
  L-aspartate + O2 = iminosuccinate + H2O2
- NadA, Quinolinate synthase (COG0379; EC 2.5.1.72): DESOR_RS00420 (WP_014182674.1, 308 aa)
  iminosuccinate + dihydroxyacetone phosphate = quinolinate + phosphate + 2 H2O + H(+)
- NadC, Nicotinate-nucleotide pyrophosphorylase (COG0157; EC 2.4.2.19): DESOR_RS00430 (WP_014182676.1, 290 aa), DESOR_RS01955 (WP_014182933.1, 281 aa), DESOR_RS03020 (WP_014183138.1, 264 aa)
  nicotinate beta-D-ribonucleotide + CO2 + diphosphate = quinolinate + 5-phospho-alpha-D-ribose 1-diphosphate + 2 H(+)
- PncB, Nicotinate phosphoribosyltransferase (COG1488; EC 6.3.4.21): DESOR_RS01475 (WP_014182840.1, 480 aa)
  5-phospho-alpha-D-ribose 1-diphosphate + nicotinate + ATP + H2O = nicotinate beta-D-ribonucleotide + ADP + phosphate + diphosphate
- NadD, Nicotinate mononucleotide adenylyltransferase (COG1057; EC 2.7.7.18): DESOR_RS24270 (WP_014187240.1, 215 aa)
  nicotinate beta-D-ribonucleotide + ATP + H(+) = deamido-NAD(+) + diphosphate
- NadE, NAD+ synthase (COG0171; EC 6.3.1.5): DESOR_RS01480 (WP_014182841.1, 257 aa)
  deamido-NAD(+) + NH4(+) + ATP = AMP + diphosphate + NAD(+) + H(+)
- PncC, Nicotinamide mononucleotide deamidase (COG1546; EC 3.5.1.42): DESOR_RS16800 (WP_014185781.1, 414 aa)
  beta-nicotinamide D-ribonucleotide + H2O = nicotinate beta-D-ribonucleotide + NH4(+)
Not found in this genome: NadR (COG1056), NadR3 (COG3172)
